D-Glutamine and D-glutamate metabolism in Agreia sp. Leaf335
Subsystem of Agreia_sp__Leaf335_SEED_model (roschlec/phdproject), a genome-scale metabolic model of Agreia sp. Leaf335. It holds 4 reactions and 5 genes.
The model file names no subsystems; reactions are grouped by the subsystem or pathway that their identifiers have in BiGG, VMH, KEGG or MetaCyc, so a group may be only a fragment of its pathway.

1. UDP-N-acetylmuramate:L-alanine ligase (ADP-forming) (rxn02286_c0), EC 6.3.2.8
   ATP + L-Alanine + UDP-MurNAc -> ADP + Phosphate + H+ + UDP-N-acetylmuramoyl-L-alanine  (cytosol_0)
   Genes: fig|1736340.4.peg.1232

2. UDP-N-acetylmuramoyl-L-alanine:D-glutamate ligase(ADP-forming) (rxn02008_c0), EC 6.3.2.9
   ATP + D-Glutamate + UDP-N-acetylmuramoyl-L-alanine -> ADP + Phosphate + H+ + UDP-N-acetylmuramoyl-L-alanyl-D-glutamate  (cytosol_0)
   Genes: fig|1736340.4.peg.1229

3. glutamate racemase (rxn00193_c0), EC 5.1.1.3
   L-Glutamate <-> D-Glutamate  (cytosol_0)
   Genes: fig|1736340.4.peg.1700 or fig|1736340.4.peg.1151

4. D glutamate hydro lyase cyclizing 5 oxo D proline forming (rxn01157_c0), EC 4.2.1.48
   D-Glutamate <-> H2O + 5-Oxo-D-proline  (cytosol_0)
   Genes: fig|1736340.4.peg.205

Genes: fig|1736340.4.peg.205, fig|1736340.4.peg.1232, fig|1736340.4.peg.1229, fig|1736340.4.peg.1700, fig|1736340.4.peg.1151